Malonyl-CoA biosynthesis in Caballeronia ptereochthonis

Class: Lipid metabolism. Proteins placed by automatic annotation (unreviewed entries).

Sub-pathway: malonyl-CoA from acetyl-CoA
Step 1 of 1: biotin carboxylase (EC 6.3.4.14). Genes: AWB83_05245 (A0A158DAE4), AWB83_06392 (A0A158E388)
  N(6)-biotinyl-L-lysyl-[protein] + hydrogencarbonate + ATP = N(6)-carboxybiotinyl-L-lysyl-[protein] + ADP + phosphate + H(+) [RHEA:13501]
Step 1 of 1: acetyl-CoA carboxytransferase (EC 2.1.3.15). Genes: accA (AWB83_00155, A0A157Z5A3), accD (AWB83_06650, A0A158E759)
  N(6)-carboxybiotinyl-L-lysyl-[protein] + acetyl-CoA = N(6)-biotinyl-L-lysyl-[protein] + malonyl-CoA [RHEA:54728]
